cardiolipin biosynthesis II

Organism: Fragaria vesca subsp. Vesca
Source: Fvesca_vescaCyc enzyme list, placed on PMN pathways by enzyme name (computationally predicted pathway/genome database)

Reactions in order:
1. a CDP-diacylglycerol + sn-glycerol 3-phosphate => CMP + a phosphatidylglycerophosphate + H+ (EC 2.7.8.5; PHOSPHAGLYPSYN-RXN)
   enzyme: phosphatidylglycerophosphate synthase, encoded by FvH4_7g20600
2. a phosphatidylglycerophosphate + H2O => a phosphatidylglycerol + phosphate (EC 3.1.3.27; PGPPHOSPHA-RXN)
   enzyme: phosphatidylglycerophosphatase, encoded by FvH4_6g38130
3. a CDP-diacylglycerol + a phosphatidylglycerol => a cardiolipin + CMP + H+ (EC 2.7.8.41; RXN-8141)
   enzyme: cardiolipin synthase, encoded by FvH4_3g02430

Genes (3): FvH4_7g20600, FvH4_6g38130, FvH4_3g02430

Identifier: PWY-5269
Pathway class: Cardiolipin Biosynthesis
Linked pathways: a CDP-diacylglycerol -> CDP-diacylglycerol biosynthesis I
Evidence in the reference record: computational

Summary (from the reference record of this pathway):
a cardiolipin is an anionic membrane phospholipid. Along with phosphatidylglycerol, the anionic lipids are important for the biogenesis and function of membranes. Cardiolipin is present in the plasma membrane of bacteria and in the mitochondrial membrane in eukaryotes. A main difference exists between bacterial and eukaryotic cardiolipin biosynthesis; In bacteria cardiolipin is formed by the condensation of two molecules of a phosphatidylglycerol, while in eukaryotes it is formed from one molecule of a CDP-diacylglycerol and one molecule of a phosphatidylglycerol. In all eukaryotes, cardiolipin biosynthesis occurs in the inner mitochondrial membrane [PMID 15811335]. In mung bean mitochondria, the phosphatidylglycerolphosphate phosphatase activity is much higher than the phosphatidylglycerolphosphate synthase activity, resulting in a quick turn over of phosphatidylglycerolphosphate to phosphatidylglycerol [PMID 12232283]. In fact, phosphatidylglycerolphosphate is not detected in mitochondrial membranes of mung beans. It is noteworthy that, in addition to being synthesized in mitochondria, phosphatidylglycerol may also be imported from the endoplasmic reticulum to serve as the cardiolipin precursor [PMID 12609031]. The reaction catalyzed by phosphatidylglycerolphosphate synthase is the rate-limiting step of cardiolipin biosynthesis.
